D-alanine biosynthesis in Antrihabitans stalactiti

Class: Amino-acid biosynthesis. Proteins placed by automatic annotation (unreviewed entries).

Sub-pathway: D-alanine from L-alanine
Step 1 of 1: alanine racemase (EC 5.1.1.1). Genes: FGL95_14345 (A0A848KEQ1)
  L-alanine = D-alanine [RHEA:20249]
